D-glucarate degradation in Bordetella genomosp. 4

Class: Carbohydrate acid metabolism. Proteins placed by automatic annotation (unreviewed entries).

Sub-pathway: 2,5-dioxopentanoate from D-glucarate
Step 1 of 2: glucarate dehydratase (EC 4.2.1.40). Genes: CAL20_14970 (A0A261U4W1)
  D-glucarate = 5-dehydro-4-deoxy-D-glucarate + H2O [RHEA:14573]
Step 2 of 2: 5-dehydro-4-deoxyglucarate dehydratase (EC 4.2.1.41). Genes: CAL20_19395 (A0A261TX17)
  5-dehydro-4-deoxy-D-glucarate + H(+) = 2,5-dioxopentanoate + CO2 + H2O [RHEA:24608]
